Organism: Pisum sativum
Source: MapMan bin assignment (PLAZA 5.0)

Factor (1):
Psat0s8829g0120

Factor (1):
Psat7g185160

Factor (1):
Psat0s617g0120

MapMan bin: Photosynthesis > photophosphorylation > cytochrome b6/f complex > assembly > CCS cytochrome f/c6 maturation system (system II)
Identifier: 1.1.2.9.2
Parent bin: Photosynthesis > photophosphorylation > cytochrome b6/f complex > assembly
Child terms with annotated genes: Photosynthesis > photophosphorylation > cytochrome b6/f complex > assembly > CCS cytochrome f/c6 maturation system (system II) > assembly factor (CcsA) (1); Photosynthesis > photophosphorylation > cytochrome b6/f complex > assembly > CCS cytochrome f/c6 maturation system (system II) > assembly factor (Ccs1/CcsB) (1); Photosynthesis > photophosphorylation > cytochrome b6/f complex > assembly > CCS cytochrome f/c6 maturation system (system II) > assembly factor (Ccs5/CcdA) (1)
